A KEGG organism pathway
Organism: Ruminiclostridium cellulolyticum (Prokaryotes > Bacteria > Clostridia > Ruminiclostridium)
Derived from the reference map by orthology, which does not show that the pathway is active here.

## Genes
  Ccel_0806: phosphocarrier, HPr family [K02784]
  Ccel_2245: HPrNtr domain-containing protein [K02784]

Name of this pathway: Phosphotransferase system (PTS) - Ruminiclostridium cellulolyticum
KEGG pathway cce02060
Class: Environmental Information Processing > Membrane transport
